Tetrahydrofolate biosynthesis in Roseovarius faecimaris

Class: Cofactor biosynthesis. Proteins placed by automatic annotation (unreviewed entries).

Sub-pathway: 7,8-dihydrofolate from 2-amino-4-hydroxy-6-hydroxymethyl-7,8-dihydropteridine diphosphate and 4-aminobenzoate
Step 1 of 2: dihydropteroate synthase (EC 2.5.1.15). Genes: folP (EI983_05320, A0A6I6IPJ4)
  (7,8-dihydropterin-6-yl)methyl diphosphate + 4-aminobenzoate = 7,8-dihydropteroate + diphosphate [RHEA:19949]
Step 2 of 2: tetrahydrofolate synthase (EC 6.3.2.17); dihydrofolate synthase (EC 6.3.2.12). Genes: EI983_15500 (A0A6I6IUL3)
  (6S)-5,6,7,8-tetrahydrofolyl-(gamma-L-Glu)(n) + L-glutamate + ATP = (6S)-5,6,7,8-tetrahydrofolyl-(gamma-L-Glu)(n+1) + ADP + phosphate + H(+) [RHEA:10580]
  7,8-dihydropteroate + L-glutamate + ATP = 7,8-dihydrofolate + ADP + phosphate + H(+) [RHEA:23584]
  10-formyltetrahydrofolyl-(gamma-L-Glu)(n) + L-glutamate + ATP = 10-formyltetrahydrofolyl-(gamma-L-Glu)(n+1) + ADP + phosphate + H(+) [RHEA:51904]
  (6R)-5,10-methylenetetrahydrofolyl-(gamma-L-Glu)(n) + L-glutamate + ATP = (6R)-5,10-methylenetetrahydrofolyl-(gamma-L-Glu)(n+1) + ADP + phosphate + H(+) [RHEA:51912]

Sub-pathway: 5,6,7,8-tetrahydrofolate from 7,8-dihydrofolate
Step 1 of 1: dihydrofolate reductase (EC 1.5.1.3). Genes: EI983_05915 (A0A6I6IMK7)
  (6S)-5,6,7,8-tetrahydrofolate + NADP(+) = 7,8-dihydrofolate + NADPH + H(+) [RHEA:15009]

Not placed at a step:
Other members. Genes: folK (EI983_14510, A0A6I6IQP8)
